Pathway: Pentose and glucuronate interconversions - Serratia marcescens WW4
KEGG pathway smw00040
Organism: Serratia marcescens WW4 (Prokaryotes > Bacteria > Enterobacteria > Serratia)
Genes are placed on KEGG's reference pathway by orthology. The organism may not use every step.
Class: Metabolism > Carbohydrate metabolism

## Glucuronate degradation, glucuronate => pyruvate + glyceraldehyde-3P (module M00061, complete in this genome)
1. D-Glucuronate <=> D-Fructuronate (R01482, EC 5.3.1.12). Catalysed by glucuronate isomerase: uxaC (SMWW4_v1c42830).
2. D-Fructuronate <=> D-Mannonate. D-Mannonate + NAD+ <=> D-Fructuronate + NADH + H+ (R02454, EC 1.1.1.57). Catalysed by fructuronate reductase: yeiQ (SMWW4_v1c33370), ydfI (SMWW4_v1c36770).
3. D-Mannonate <=> 2-Dehydro-3-deoxy-D-gluconate. D-Mannonate <=> 2-Dehydro-3-deoxy-D-gluconate + H2O (R05606, EC 4.2.1.8). Catalysed by mannonate dehydratase: uxuA (SMWW4_v1c33360); mannonate dehydratase: rspA (SMWW4_v1c36740).
4. 2-Dehydro-3-deoxy-D-gluconate <=> 2-Dehydro-3-deoxy-6-phospho-D-gluconate. ATP + 2-Dehydro-3-deoxy-D-gluconate <=> ADP + 2-Dehydro-3-deoxy-6-phospho-D-gluconate (R01541, EC 2.7.1.45). Catalysed by 2-dehydro-3-deoxygluconokinase: ydjH (SMWW4_v1c00500), kdgK (SMWW4_v1c46830).
5. 2-Dehydro-3-deoxy-6-phospho-D-gluconate <=> Pyruvate + D-Glyceraldehyde 3-phosphate. 2-Dehydro-3-deoxy-6-phospho-D-gluconate <=> D-Glyceraldehyde 3-phosphate + Pyruvate (R05605, EC 4.1.2.14). Catalysed by 2-dehydro-3-deoxyphosphogluconate aldolase / (4S)-4-hydroxy-2-oxoglutarate aldolase: SMWW4_v1c27800, SMWW4_v1c44630.

## Further reactions
* UDP-glucose <=> UDP-glucuronate. UDP-glucose + H2O + 2 NAD+ <=> UDP-glucuronate + 2 NADH + 2 H+ (R00286, EC 1.1.1.22). Catalysed by UDPglucose 6-dehydrogenase: ugd (SMWW4_v1c27210).
* Xylitol <=> D-Xylulose. Xylitol + NAD+ <=> D-Xylulose + NADH + H+ (R01896, EC 1.1.1.9). Catalysed by D-xylulose reductase: ydjJ (SMWW4_v1c27000).
* D-Xylulose <=> D-Xylulose 5-phosphate. ATP + D-Xylulose <=> ADP + D-Xylulose 5-phosphate (R01639, EC 2.7.1.17). Catalysed by xylulokinase: xylB (SMWW4_v1c27010).
* D-Glucose 1-phosphate => UDP-glucose. UTP + D-Glucose 1-phosphate <=> Diphosphate + UDP-glucose (R00289, EC 2.7.7.9). Catalysed by UTP--glucose-1-phosphate uridylyltransferase: SMWW4_v1c15650, galF (SMWW4_v1c15660), galU (SMWW4_v1c27220).
* D-Galacturonate <=> D-Tagaturonate (R01983, EC 5.3.1.12). Catalysed by glucuronate isomerase: uxaC.
* D-Altronate => 2-Dehydro-3-deoxy-D-gluconate. D-Altronate <=> 2-Dehydro-3-deoxy-D-gluconate + H2O (R01540, EC 4.2.1.7). Catalysed by altronate hydrolase: uxaA (SMWW4_v1c42820).
* L-Gulonate <=> D-Fructuronate. L-Gulonate + NAD+ <=> D-Fructuronate + NADH + H+ (R10848, EC 1.1.1.380). Catalysed by L-gulonate 5-dehydrogenase: rspB (SMWW4_v1c36750).
* 3-Dehydro-L-gulonate => 3-Dehydro-L-gulonate 6-phosphate. 3-Dehydro-L-gulonate + ATP <=> 3-Dehydro-L-gulonate 6-phosphate + ADP (R07127, EC 2.7.1.53). Catalysed by L-xylulokinase: lyxK (SMWW4_v1c32940).
* L-Xylulose <=> L-Xylulose 5-phosphate. ATP + L-Xylulose <=> ADP + L-Xylulose 5-phosphate (R01901, EC 2.7.1.53). Catalysed by L-xylulokinase: lyxK.
* 2,5-Dioxopentanoate => 2-Oxoglutarate. 2,5-Dioxopentanoate + NADP+ + H2O <=> 2-Oxoglutarate + NADPH + H+ (R00264, EC 1.2.1.26). Catalysed by 2,5-dioxopentanoate dehydrogenase: SMWW4_v1c17850.
* D-Xylulose <=> D-Lyxose (R01898, EC 5.3.1.15). Catalysed by D-lyxose ketol-isomerase: SMWW4_v1c26990.
* D-Ribulose 5-phosphate <=> D-Xylulose 5-phosphate (R01529, EC 5.1.3.1). Catalysed by ribulose-phosphate 3-epimerase: rpe (SMWW4_v1c45550).
* D-Ribulose <=> D-Ribulose 5-phosphate. ATP + D-Ribulose <=> ADP + D-Ribulose 5-phosphate (R01526, EC 2.7.1.47). Catalysed by D-ribulokinase: araB (SMWW4_v1c46560).
* L-Ribulose 5-phosphate <=> L-Xylulose 5-phosphate (R03244, EC 5.1.3.22). Catalysed by L-ribulose-5-phosphate 3-epimerase: yiaR (SMWW4_v1c32930).
* L-Ribulose 5-phosphate <=> D-Xylulose 5-phosphate (R05850, EC 5.1.3.4). Catalysed by L-ribulose-5-phosphate 4-epimerase: SMWW4_v1c32920.

## Compounds on the reference map, across all species
Pyruvate; 2-Oxoglutarate; UDP-glucose; D-Glucose 1-phosphate; Glycerone phosphate; Glycerol; UDP-glucuronate; D-Xylose; D-Glucuronate; D-Ribulose 5-phosphate; 2-Dehydro-3-deoxy-D-gluconate; D-Arabinose; D-Xylulose 5-phosphate; L-Arabinose; Glycolaldehyde; D-Ribulose; D-Xylulose; L-Xylulose; D-Galacturonate; Xylitol; 2,5-Dioxopentanoate; Pectate; Ribitol; D-Lyxose; D-Xylonate; L-Ribulose; D-Mannonate; L-Arabitol; D-Tagaturonate; 3-Dehydro-L-gulonate; Pectin; CDP-ribitol; L-Gulonate; D-Altronate; D-Fructuronate; D-Ribitol 5-phosphate; L-Ribulose 5-phosphate; L-Lyxose; D-Arabitol; D-Xylonolactone; Digalacturonate; L-Glyceraldehyde; D-Xylono-1,4-lactone; beta-D-Glucuronoside; L-Xylulose 5-phosphate; 2-Dehydro-3-deoxy-D-xylonate; 5-Dehydro-4-deoxy-D-glucuronate; (4S)-4,6-Dihydroxy-2,5-dioxohexanoate; (4R,5S)-4,5,6-Trihydroxy-2,3-dioxohexanoate; D-Glucuronate 1-phosphate; L-Xylonate; L-Lyxonate; 4-(4-Deoxy-alpha-D-gluc-4-enuronosyl)-D-galacturonate; L-Xylulose 1-phosphate; 3-Dehydro-L-gulonate 6-phosphate; L-Galactonate; 2-Dehydro-3-deoxy-L-galactonate; D-Ribulose 1-phosphate; 4-Deoxy-L-threo-hex-4-enopyranuronate

## Modules complete in this genome
* Glucuronate degradation, glucuronate => pyruvate + glyceraldehyde-3P (M00061)

## Related pathways
* Glycolysis / Gluconeogenesis; Citrate cycle (TCA cycle); Pentose phosphate pathway; Galactose metabolism; Ascorbate and aldarate metabolism; Amino sugar and nucleotide sugar metabolism; Glycerolipid metabolism; Inositol phosphate metabolism; Riboflavin metabolism
